# Nucleotide excision repair - Olea europaea var. sylvestris (wild olive)
KEGG pathway oeu03420
Organism: Olea europaea var. sylvestris (wild olive) (Eukaryotes > Plants > Eudicots > Olive family)
Genes are placed on KEGG's reference pathway by orthology. The organism may not use every step.
Class: Genetic Information Processing > Replication and repair

[Genes]
  111403957: DNA polymerase I A, chloroplastic/mitochondrial-like [K02335; EC 2.7.7.7]
  111384856: RING-box protein 1a-like [K03868; EC 2.3.2.32]
  111379972: RING-box protein 1a-like [K03868; EC 2.3.2.32]
  111411455: RING-box protein 1a [K03868; EC 2.3.2.32]
  111407267: cullin-4-like [K10609]
  111370937: cullin-4-like [K10609]
  111412234: cullin-4-like isoform X1 [K10609]
  111370491: DNA damage-binding protein 1 [K10610]
  111397877: DNA damage-binding protein 1-like [K10610]
  111390752: protein DAMAGED DNA-BINDING 2 [K10140]
  111401212: DNA repair protein RAD4 isoform X1 [K10838]
  111372042: ubiquitin receptor RAD23b-like isoform X1 [K10839]
  111374807: ubiquitin receptor RAD23d-like [K10839]
  111382791: ubiquitin receptor RAD23c-like [K10839]
  111401040: ubiquitin receptor RAD23d-like [K10839]
  111384050: ubiquitin receptor RAD23c-like isoform X1 [K10839]
  111384054: ubiquitin receptor RAD23c-like isoform X1 [K10839]
  111401926: ubiquitin receptor RAD23b-like [K10839]
  111390140: DNA excision repair protein ERCC-8-like [K10570]
  111402459: protein CHROMATIN REMODELING 8 isoform X1 [K10841]
  111409453: DNA-directed RNA polymerase II subunit 1 [K03006; EC 2.7.7.6]
  111397987: DNA-directed RNA polymerase II subunit 1-like [K03006; EC 2.7.7.6]
  111392901: DNA-directed RNA polymerase II subunit RPB2-like [K03010; EC 2.7.7.6]
  111368560: DNA-directed RNA polymerase II subunit RPB2 [K03010; EC 2.7.7.6]
  111388026: DNA-directed RNA polymerases II, IV and V subunit 3-like [K03011]
  111410140: DNA-directed RNA polymerases II, IV and V subunit 3-like [K03011]
  111396903: DNA-directed RNA polymerases IV and V subunit 4-like [K03012]
  111407192: DNA-directed RNA polymerases IV and V subunit 4-like isoform X1 [K03012]
  111383073: DNA-directed RNA polymerase II subunit 4 [K03012]
  111391163: DNA-directed RNA polymerase V subunit 5A [K03013]
  111394374: DNA-directed RNA polymerases II and IV subunit 5A-like isoform X1 [K03013]
  111390294: DNA-directed RNA polymerases II and IV subunit 5A-like [K03013]
  111406087: DNA-directed RNA polymerases II, IV and V subunit 6A-like [K03014]
  111406088: DNA-directed RNA polymerases II, IV and V subunit 6A-like [K03014]
  111403888: DNA-directed RNA polymerases II, IV and V subunit 6A-like [K03014]
  111396769: DNA-directed RNA polymerases II, IV and V subunit 6A-like [K03014]
  111384444: DNA-directed RNA polymerase II subunit RPB7 [K03015]
  111396677: DNA-directed RNA polymerase II subunit RPB7 [K03015]
  111384224: DNA-directed RNA polymerases II and V subunit 8A-like [K03016]
  111384228: DNA-directed RNA polymerases II and V subunit 8A-like [K03016]
  111378734: DNA-directed RNA polymerases II, IV and V subunit 8B-like [K03016]
  111383700: DNA-directed RNA polymerases II, IV and V subunit 8B-like isoform X1 [K03016]
  111384103: DNA-directed RNA polymerases II, IV and V subunit 9A isoform X1 [K03017]
  111371519: DNA-directed RNA polymerases II, IV and V subunit 9A [K03017]
  111379720: DNA-directed RNA polymerases I, II, and III subunit RPABC5 [K03007]
  111393414: DNA-directed RNA polymerases I, II, and III subunit RPABC5 [K03007]
  111391589: DNA-directed RNA polymerases II, IV and V subunit 12-like [K03009]
  111370869: DNA-directed RNA polymerases II, IV and V subunit 12 [K03009]
  111395778: DNA-directed RNA polymerases II, IV and V subunit 12 [K03009]
  111391966: DNA-directed RNA polymerases II, IV and V subunit 11-like [K03008]
  111388870: DNA-directed RNA polymerases II, IV and V subunit 11 isoform X1 [K03008]
  111405240: cyclin-dependent kinase D-1-like [K02202; EC 2.7.11.22, 2.7.11.23]
  111401856: cyclin-dependent kinase D-1-like [K02202; EC 2.7.11.22, 2.7.11.23]
  111408067: cyclin-H1-1 [K06634]
  111405969: DNA repair helicase XPB1 isoform X1 [K10843; EC 5.6.2.4]
  111377352: DNA repair helicase XPD isoform X1 [K10844; EC 5.6.2.3]
  111398484: RNA polymerase II transcription factor B subunit 5 isoform X1 [K10845]
  111402456: probable RNA polymerase II transcription factor B subunit 1-1 isoform X1 [K03141]
  111392283: probable RNA polymerase II transcription factor B subunit 1-1 [K03141]
  111400172: general transcription factor IIH subunit 2 [K03142]
  111409371: RNA polymerase II transcription factor B subunit 4 [K03143]
  111377899: RNA polymerase II transcription factor B subunit 2 [K03144]
  111368077: DNA repair protein UVH3-like [K10846]
  111387325: replication protein A 70 kDa DNA-binding subunit A-like [K07466]
  111372408: replication protein A 70 kDa DNA-binding subunit B-like [K07466]
  111368686: replication protein A 32 kDa subunit B isoform X1 [K10739]
  111375424: replication protein A 32 kDa subunit A-like isoform X1 [K10739]
  111404055: replication protein A 14 kDa subunit B [K10740]
  111408404: DNA repair endonuclease UVH1 [K10848; EC 3.1.-.-]
  111366829: DNA polymerase delta catalytic subunit [K02327; EC 2.7.7.7]
  111399690: DNA polymerase delta small subunit [K02328]
  111368878: uncharacterized protein LOC111368878 isoform X1 [K03504]
  111384517: DNA polymerase delta subunit 4 [K03505]
  111383059: DNA polymerase epsilon catalytic subunit A-like [K02324; EC 2.7.7.7]
  111411186: DNA polymerase epsilon subunit B [K02325; EC 2.7.7.7]
  111383078: DNA polymerase epsilon subunit 3-like [K02326; EC 2.7.7.7]
  111379511: DNA polymerase epsilon subunit 3 isoform X1 [K02326; EC 2.7.7.7]
  111407771: proliferating cell nuclear antigen [K04802]
  111383639: proliferating cell nuclear antigen-like [K04802]
  111393858: proliferating cell nuclear antigen [K04802]
  111391308: replication factor C subunit 1 [K10754]
  111398545: replication factor C subunit 2 [K10755]
  111371985: replication factor C subunit 2-like [K10755]
  111380526: uncharacterized protein LOC111380526 [K10756]
  111378156: replication factor C subunit 5-like [K10756]
  111366800: uncharacterized protein LOC111366800 [K10756]
  111410414: replication factor C subunit 3-like [K10756]
  111385590: replication factor C subunit 3 [K10756]
  111389793: replication factor C subunit 3 [K10756]
  111393964: DNA ligase 1-like [K10747; EC 6.5.1.1, 6.5.1.6, 6.5.1.7]
  111386701: DNA ligase 1-like [K10747; EC 6.5.1.1, 6.5.1.6, 6.5.1.7]
